AGORA2 Lactobacillus intestinalis ERR2221123, a genome-scale metabolic model of Lactobacillus intestinalis ERR2221123: subsystems with one or two reactions
Reactions are grouped by the subsystem they have in other AGORA2 strains.

1. 4-oxalocrotonate tautomerase, EC 5.3.2.6
   2-Hydroxymuconate <-> 4-Oxalocrotonate  (cytoplasm)
   Genes: ERR2221123.contigs.RAST.CDS.463
2. 4-carboxymuconolactone decarboxylase, EC 4.1.1.44
   2-Carboxy-2,5-dihydro-5-oxofuran-2-acetate + H+ -> 5-Oxo-4,5-dihydrofuran-2-acetate + CO2  (cytoplasm)
   Genes: ERR2221123.contigs.RAST.CDS.78 or ERR2221123.contigs.RAST.CDS.79
Subsystem: Benzoate degradation

1. L-arabinitol:NADP oxidoreductase, EC 1.1.1.21
   L-arabinitol + NADP+ <-> L-arabinose + H+ + NADPH  (cytoplasm)
   Genes: ERR2221123.contigs.RAST.CDS.114 or ERR2221123.contigs.RAST.CDS.1545 or ERR2221123.contigs.RAST.CDS.301
2. 2-dehydro-3-deoxygluconokinase, EC 2.7.1.178, 2.7.1.45
   2-Dehydro-3-deoxy-D-gluconate + ATP -> 2-Dehydro-3-deoxy-D-gluconate 6-phosphate + ADP + H+  (cytoplasm)
   Genes: ERR2221123.contigs.RAST.CDS.220
Subsystem: Pentose and glucuronate interconversions

1. Acetyl Coenzyme A C-Acetyltransferase, EC 2.3.1.9
   2 Acetyl-CoA <-> Acetoacetyl-CoA + CoA  (cytoplasm)
   Genes: ERR2221123.contigs.RAST.CDS.667 or ERR2221123.contigs.RAST.CDS.667
Subsystem: Tryptophan metabolism

1. adenylsuccinate lyase, EC 4.3.2.2
   N6-(1,2-Dicarboxyethyl)-AMP <-> AMP + Fumarate  (cytoplasm)
   Genes: ERR2221123.contigs.RAST.CDS.943
2. adenylosuccinate lyase, EC 4.3.2.2
   (S)-2-[5-Amino-1-(5-phospho-D-ribosyl)imidazole-4-carboxamido]succinate <-> 5-Amino-1-(5-Phospho-D-ribosyl)imidazole-4-carboxamide + Fumarate  (cytoplasm)
   Genes: ERR2221123.contigs.RAST.CDS.943
Subsystem: Purine synthesis

1. Alanyl Aminopeptidase (Cys-Gly), EC 3.4.11.1, 3.4.11.2, 3.4.11.23, 3.4.13.-, 3.4.13.18
   L-cysteinylglycine + H2O -> L-cysteine + Glycine  (cytoplasm)
   Genes: ERR2221123.contigs.RAST.CDS.670 or ERR2221123.contigs.RAST.CDS.473
2. Gamma-glutamyltransferase, EC 2.3.2.2
   L-cysteinylglycine + L-glutamate -> Reduced glutathione + H2O  (cytoplasm)
Subsystem: Glutathione metabolism

1. Glutamyl-tRNA synthetase, EC 6.1.1.17
   ATP + L-glutamate + tRNA (Glu) -> AMP + L-Glutamyl-tRNA(Glu) + Diphosphate  (cytoplasm)
   Genes: ERR2221123.contigs.RAST.CDS.1121
Subsystem: tRNA Charging

1. Inorganic Diphosphatase, EC 3.6.1.1
   H2O + Diphosphate -> H+ + 2 phosphate  (cytoplasm)
   Genes: ERR2221123.contigs.RAST.CDS.1781
Subsystem: Oxidative phosphorylation

1. Phosphate acetyltransferase, EC 2.3.1.8
   phosphate + Propanoyl-CoA -> CoA + Propanoyl phosphate  (cytoplasm)
   Genes: ERR2221123.contigs.RAST.CDS.576
2. Propionate kinase, EC 2.7.2.1
   ADP + Propanoyl phosphate <-> ATP + Propionate  (cytoplasm)
   Genes: ERR2221123.contigs.RAST.CDS.535
Subsystem: Propanoate metabolism

1. succinate-semialdehyde dehydrogenase (NAD), reversible, EC 1.2.1.16, 1.2.1.24
   H2O + NAD+ + Succinic semialdehyde <-> 2 H+ + NADH + Succinate  (cytoplasm)
   Genes: ERR2221123.contigs.RAST.CDS.1710
Subsystem: Butanoate metabolism

1. hydrogen peroxide reductase (thioredoxin), EC 1.11.1.7
   Hydrogen peroxide + Reduced thioredoxin -> 2 H2O + Oxidized thioredoxin  (cytoplasm)
   Genes: ERR2221123.contigs.RAST.CDS.1025
Subsystem: ROS detoxification

1. Peptide-methionine thioredoxin-disulfide S-oxidoreductase
   H2O + Peptide-L-methionine + Oxidized thioredoxin <-> Peptide-L-methionine (R)-S-oxide + Reduced thioredoxin  (cytoplasm)
   Genes: ERR2221123.contigs.RAST.CDS.146
Subsystem: Others

1. Thioredoxin reductase (EC 1.8.1.9)
   H+ + NADPH + Oxidized thioredoxin <-> NADP+ + Reduced thioredoxin  (cytoplasm)
   Genes: ERR2221123.contigs.RAST.CDS.1150 or ERR2221123.contigs.RAST.CDS.1007
Subsystem: Sulfur metabolism

1. Tyrosine Transaminase, EC 2.6.1.1, 2.6.1.5, 2.6.1.57, 2.6.1.9
   2-Oxoglutarate + L-tyrosine <-> 3-(4-hydroxyphenyl)pyruvate + L-glutamate  (cytoplasm)
   Genes: ERR2221123.contigs.RAST.CDS.532
Subsystem: Tyrosine metabolism

1. ATP:(R)-Glycerate 3-Phosphotransferase Ec:2.7.1.31
   ATP + D-glycerate -> 3-Phospho-D-glycerate + ADP + H+  (cytoplasm)
   Genes: ERR2221123.contigs.RAST.CDS.1482
Subsystem: Unassigned